# Novobiocin biosynthesis - Mucilaginibacter rubeus
KEGG pathway mrub00401
Organism: Mucilaginibacter rubeus (Prokaryotes > Bacteria > Bacteroidota > Mucilaginibacter)
The steps and any description are KEGG's general ones. This genome's genes are matched to them by orthology.
Class: Metabolism > Biosynthesis of other secondary metabolites

Reactions:
- L-Tyrosine <=> 3-(4-Hydroxyphenyl)pyruvate. L-Tyrosine + 2-Oxoglutarate <=> 3-(4-Hydroxyphenyl)pyruvate + L-Glutamate (R00734, EC 2.6.1.1, 2.6.1.9). Catalysed by aspartate aminotransferase: DEO27_004900, DEO27_011160, DEO27_027505; histidinol-phosphate aminotransferase: DEO27_007230, hisC (DEO27_013960).
